A KEGG organism pathway
Organism: Yersinia ruckeri YRB (Prokaryotes > Bacteria > Enterobacteria > Yersinia)
Genes are placed on KEGG's reference pathway by orthology. The organism may not use every step.

[Genes]
- rnc (BD65_1082): ribonuclease III [K03685; EC 3.1.26.3]
- orn (BD65_2284): oligoribonuclease [K13288; EC 3.1.-.-]
- BD65_595: RIO1 family protein [K07178; EC 2.7.11.1]

The pathway described above: Ribosome biogenesis in eukaryotes - Yersinia ruckeri YRB
KEGG pathway yru03008
Class: Genetic Information Processing > Translation
